Chorismate biosynthesis

Organism: Jatropha curcas
Source: Plant Reactome R-JCU-1119430; GO: chorismate biosynthetic process (GO:0009423)

Inferred computationally, by protein orthology, from the curated rice pathway; names of forms and residue numbers follow that pathway's proteins.

Part of: Amino acid biosynthesis

Steps in order:

1. 2-dehydro-3-deoxyphosphoheptonate aldolase
D-erythrose-4-phosphate + H2O + PEP => 3-deoxy-D-arabino-heptulosonate-7-phosphate + Pi
Location: plastid stroma
Catalysed by: JcCA0134821.20, 3-deoxy-7-phosphoheptulonate synthase activity (EC 2.5.1.54)
Where:
  PEP = phosphonatoenolpyruvate
  3-deoxy-D-arabino-heptulosonate-7-phosphate = 7-phospho-2-dehydro-3-deoxy-D-arabino-heptonic acid
Leads to: step 2

2. 3-dehydroquinate synthase
3-deoxy-D-arabino-heptulosonate-7-phosphate => 3DHQ + Pi
Location: plastid stroma
Catalysed by: JcCB0003261.20, 3-dehydroquinate synthase activity (EC 4.2.3.4)
Where:
  3DHQ = 3-dehydroquinate
Leads to: step 3

3. 3-dehydroquinate dehydratase
3DHQ => 3-dehydro-shikimate + H2O
Location: plastid stroma
Catalysed by: JcCA0310221.20, 3-dehydroquinate dehydratase activity (EC 4.2.1.10)
Where:
  3-dehydro-shikimate = 3-dehydroshikimic acid
Leads to: step 4

4. Shikimate 5-dehydrogenase
3-dehydro-shikimate + NADPH => SKM + NADP+
Location: plastid stroma
Catalysed by: JcCA0310221.20, shikimate 3-dehydrogenase (NADP+) activity (EC 1.1.1.25)
Where:
  SKM = shikimic acid
Leads to: step 5

5. shikimate-kinase
SKM + ATP => SKMP + ADP
Location: plastid stroma
Catalysed by: Homologues of shikimate kinase (LOC_OS04G54800.1), shikimate kinase activity (EC 2.7.1.71)
Where:
  SKMP = 3-phosphoshikimic acid
  Homologues of shikimate kinase (LOC_OS04G54800.1) = any of JcCB0080851.20, JcCB0041541.20, JcCB0010841.10
Leads to: step 6

6. 3-phosphoshikimate 1-carboxyvinyltransferase
SKMP + PEP => 5-enolpyruvyl-shikimate-3-phosphate + Pi
Location: plastid stroma
Catalysed by: JcCB0097471.10, 3-phosphoshikimate 1-carboxyvinyltransferase activity (EC 2.5.1.19)
Where:
  5-enolpyruvyl-shikimate-3-phosphate = 5-O-(1-carboxyvinyl)-3-phosphoshikimic acid
Leads to: step 7

7. Chorismate synthase
5-enolpyruvyl-shikimate-3-phosphate + Pi => CRSM
Location: plastid stroma
Catalysed by: JcCA0028741.10, chorismate synthase activity (EC 4.2.3.5)
Where:
  CRSM = chorismic acid

Members (8): JcCA0028741.10, JcCA0134821.20, JcCA0310221.20, JcCB0003261.20, JcCB0010841.10, JcCB0041541.20, JcCB0080851.20, JcCB0097471.10